EMBL GEMs Devosia lucknowensis L15: Sulfur metabolism
Organism: Devosia lucknowensis L15
4 reactions and 2 genes.
The model file names no subsystems; reactions are grouped by the subsystem or pathway that their identifiers have in BiGG, VMH, KEGG or MetaCyc, so a group may be only a fragment of its pathway.

reaction | equation | compartment | EC | gene rule | PMID
APSR: Adenosine 5'-phosphosulfate reductase; | Adenosine 5'-phosphosulfate + Reduced thioredoxin → AMP + 2 H+ + Sulfite + Oxidized thioredoxin | cytosol | 1.8.4.10 | WP_086469838.1 | -
SULRi: Sulfite reductase (NADPH2) | 5 H+ + 3 NADPH + Sulfite → 3 H2O + Hydrogen sulfide + 3 NADP+ | cytosol | 1.8.1.2 | - | -
TSULR3e: Thiosulfate Reductase | 2 Reduced glutathione + Thiosulfate ⇌ Oxidized glutathione + Hydrogen sulfide + Sulfite | cytosol | 2.8.1.3 | - | -
FDMOtau: FMNH2 dependent monooxygenase | Reduced FMN + O2 + Taurine → Aminoacetaldehyde + FMN + H+ + H2O + Sulfite | cytosol | - | WP_086471788.1 | -